Organism: Dongibacter bovis. Proteins placed by automatic annotation (unreviewed entries).

Member: tetraacyldisaccharide 4'-kinase (EC 2.7.1.130). Genes: lpxK (HF878_03635, A0A848BBA7)
  a lipid A disaccharide + ATP = a lipid IVA + ADP + H(+) [RHEA:67840]

Pathway: LPS core biosynthesis (bacterial outer membrane biogenesis) in Dongibacter bovis.
